Organism: Corynebacterium glaucum. Proteins placed by automatic annotation (unreviewed entries).

Other members. Genes: treZ (CGLAU_08255, A0A1Q2HXL7)

Pathway: trehalose biosynthesis (glycan biosynthesis) in Corynebacterium glaucum.
